# Mak
Organism: Mus musculus (translated from human by orthology)
Evidence: text mining, prediction, high-throughput screens or automatic expansion of pathway diagrams; not curated as such by hand
Identifier: Q04859
Protein name: Serine/threonine-protein kinase MAK

Text-mined or predicted regulation:
1. Transcription factors without a cited paper, each regulates transcription of Mak: Cebpa, Ctcf, E2f1, Egr1, Foxa1, Hnf4a [PAZAR, DoRothEA confidence D]; Foxj2 [JASPAR, ReMap, DoRothEA confidence C]